MapMan bin: RNA biosynthesis > transcriptional regulation > MYB  transcription factor superfamily > transcription factor (GARP)
Species: Actinidia chinensis
Database: MapMan bin assignment (PLAZA 5.0)
Identifier: 15.5.2.3
Parent bin: RNA biosynthesis > transcriptional regulation > MYB  transcription factor superfamily

Genes assigned to this bin (57):
Actinidia22587 Actinidia38943 Actinidia37477 Actinidia17848 Actinidia20752 Actinidia31901 Actinidia10882 Actinidia35168 Actinidia17266 Actinidia22023 Actinidia14858 Actinidia40439 Actinidia01457 Actinidia12752 Actinidia17181 Actinidia20737 Actinidia18127 Actinidia11413 Actinidia01272 Actinidia18821 Actinidia27938 Actinidia11581 Actinidia18850 Actinidia39991 Actinidia21572
Actinidia09392 Actinidia39329 Actinidia01321 Actinidia00465 Actinidia29096 Actinidia25946 Actinidia26903 Actinidia11001 Actinidia26208 Actinidia32530 Actinidia07645 Actinidia39235 Actinidia26623 Actinidia01602 Actinidia16623 Actinidia17308 Actinidia19879 Actinidia15279 Actinidia27269 Actinidia03289 Actinidia33190 Actinidia38819 Actinidia12066 Actinidia35867 Actinidia12977
Actinidia34745 Actinidia14782 Actinidia20316 Actinidia11108 Actinidia11562 Actinidia38619 Actinidia34466
